7,8-dihydroneopterin triphosphate biosynthesis in Lactiplantibacillus garii

Class: Cofactor biosynthesis. Proteins placed by automatic annotation (unreviewed entries).

Sub-pathway: 7,8-dihydroneopterin triphosphate from GTP
Step 1 of 1: GTP cyclohydrolase I (EC 3.5.4.16). Genes: folE (D1831_06465, A0A3R8KEW7)
  GTP + H2O = 7,8-dihydroneopterin 3'-triphosphate + formate + H(+) [RHEA:17473]
